DTMP biosynthesis via salvage pathway in Halomonas chromatireducens

Class: Pyrimidine metabolism. Proteins placed by automatic annotation (unreviewed entries).

Sub-pathway: dTMP from thymine
Step 1 of 2: thymidine phosphorylase (EC 2.4.2.4); pyrimidine-nucleoside phosphorylase (EC 2.4.2.2). Genes: deoA (LOKO_01693, A0A0X8HDS1)
  thymidine + phosphate = 2-deoxy-alpha-D-ribose 1-phosphate + thymine [RHEA:16037]
